Organism: Lampropedia puyangensis. Proteins placed by automatic annotation (unreviewed entries).

Member: cysteine desulfurase (EC 2.8.1.7). Genes: iscS (E9531_05300, A0A4S8F982)
  (sulfur carrier)-H + L-cysteine = (sulfur carrier)-SH + L-alanine [RHEA:43892]

Pathway: iron-sulfur cluster biosynthesis (cofactor biosynthesis) in Lampropedia puyangensis.
